Protein biosynthesis > ribosome biogenesis > rRNA biosynthesis > rRNA processing factor (IRP1)
Sequoiadendron giganteum, MapMan bin assignment (PLAZA 5.0)

Identifier: 17.1.1.4
Parent bin: Protein biosynthesis > ribosome biogenesis > rRNA biosynthesis

Genes assigned to this bin (1):
- SEGI_38155
